Organism: Barrientosiimonas humi. Proteins placed by automatic annotation (unreviewed entries).

Sub-pathway: FMN from riboflavin (ATP route)
Step 1 of 1: riboflavin kinase (EC 2.7.1.26); FAD synthase (EC 2.7.7.2). Genes: FB554_1789 (A0A542XCU1)
  riboflavin + ATP = FMN + ADP + H(+) [RHEA:14357]
  FMN + ATP + H(+) = FAD + diphosphate [RHEA:17237]

Pathway: FMN biosynthesis (cofactor biosynthesis) in Barrientosiimonas humi.
